Organism: Drosophila melanogaster
EC: 1.5.4.1
Copies in the complex: 2

## Function
Mediates the conversion of 2-amino-4-oxo-6-pyruvoyl-5,6,7,8-tetrahydropteridine (6-PTP; also named 6-pyruvoyltetrahydropterin) to 2-amino-6-acetyl-3,7,8,9-tetrahydro-3H-pyrimido(4,5-b)[1,4]diazepin-4-one (pyrimidodiazepine or PDA), a key intermediate in red eye pigment drosopterin biosynthesis.

## Reactions catalysed
Bromomethane + Glutathione => Hydrogen bromide + S-(methyl)glutathione
Hepatotoxins + Glutathione => R-S-Glutathione

Enzyme or complex: Glutathione S-transferase omega-2 (Pyrimidodiazepine synthase, se, UniProt D1KS72)